Organism: Chelonoidis abingdonii. Proteins placed by automatic annotation (unreviewed entries).

Member: purine-nucleoside phosphorylase (EC 2.4.2.1). Genes: PNP (A0A8C0GNR6)
  inosine + phosphate = alpha-D-ribose 1-phosphate + hypoxanthine [RHEA:27646]
  guanosine + phosphate = alpha-D-ribose 1-phosphate + guanine [RHEA:13233]
  2'-deoxyguanosine + phosphate = 2-deoxy-alpha-D-ribose 1-phosphate + guanine [RHEA:27738]
  2'-deoxyinosine + phosphate = 2-deoxy-alpha-D-ribose 1-phosphate + hypoxanthine [RHEA:27750]

Pathway: purine nucleoside salvage (purine metabolism) in Chelonoidis abingdonii.
